MapMan bin: Lipid metabolism > glycerolipid biosynthesis > phosphatidylethanolamine > mitochondrial phosphatidylserine decarboxylation pathway > phosphatidylserine-transfer-dependent route
Species: Zoysia japonica ssp. nagirizaki
Database: MapMan bin assignment (PLAZA 5.0)
Identifier: 5.2.4.3.1
Parent bin: Lipid metabolism > glycerolipid biosynthesis > phosphatidylethanolamine > mitochondrial phosphatidylserine decarboxylation pathway
Child terms with annotated genes: Lipid metabolism > glycerolipid biosynthesis > phosphatidylethanolamine > mitochondrial phosphatidylserine decarboxylation pathway > phosphatidylserine-transfer-dependent route > UPS2-Mdm35 phospholipid transfer complex (3)

Lipid metabolism > glycerolipid biosynthesis > phosphatidylethanolamine > mitochondrial phosphatidylserine decarboxylation pathway > phosphatidylserine-transfer-dependent route > UPS2-Mdm35 phospholipid transfer complex (3):
- Zjn_sc00018.1.g05640.1.am.mk
- Zjn_sc00018.1.g02020.1.sm.mk
- Zjn_sc00022.1.g03060.1.am.mk
